Organism: Aliidiomarina minuta. Proteins placed by automatic annotation (unreviewed entries).

Member: glutathione gamma-glutamate hydrolase (EC 3.4.19.13); gamma-glutamyltransferase (EC 2.3.2.2). Genes: ggt (CWE09_03355, A0A432W6Y6), ggt (CWE09_09665, A0A432W9V3)
  an S-substituted glutathione + H2O = an S-substituted L-cysteinylglycine + L-glutamate [RHEA:59468]
  an N-terminal (5-L-glutamyl)-[peptide] + an alpha-amino acid = 5-L-glutamyl amino acid + an N-terminal L-alpha-aminoacyl-[peptide] [RHEA:23904]
  glutathione + H2O = L-cysteinylglycine + L-glutamate [RHEA:28807]
Member: glutathione gamma-glutamate hydrolase (EC 3.4.19.13); gamma-glutamyltransferase (EC 2.3.2.2). Genes: ggt (CWE09_07245, A0A432W8W1)
  an S-substituted glutathione + H2O = an S-substituted L-cysteinylglycine + L-glutamate [RHEA:59468]
  glutathione + H2O = L-cysteinylglycine + L-glutamate [RHEA:28807]
  an N-terminal (5-L-glutamyl)-[peptide] + an alpha-amino acid = 5-L-glutamyl amino acid + an N-terminal L-alpha-aminoacyl-[peptide] [RHEA:23904]

Pathway: glutathione metabolism (sulfur metabolism) in Aliidiomarina minuta.
